Tetrahydrofolate interconversion in Corallococcus macrosporus DSM 14697

Class: One-carbon metabolism. Proteins placed by automatic annotation (unreviewed entries).

Member: glycine hydroxymethyltransferase (EC 2.1.2.1). Genes: glyA (MYMAC_004664, A0A250JZU9)
  (6R)-5,10-methylene-5,6,7,8-tetrahydrofolate + glycine + H2O = (6S)-5,6,7,8-tetrahydrofolate + L-serine [RHEA:15481]
Member: methylenetetrahydrofolate reductase (NADH) (EC 1.5.1.54); methylenetetrahydrofolate reductase [NAD(P)H] (EC 1.5.1.20). Genes: MYMAC_002987 (A0A250JU10)
  (6S)-5-methyl-5,6,7,8-tetrahydrofolate + NAD(+) = (6R)-5,10-methylene-5,6,7,8-tetrahydrofolate + NADH + H(+) [RHEA:19821]
Member: formate--tetrahydrofolate ligase (EC 6.3.4.3). Genes: fhs (MYMAC_000184, A0A250JLS9)
  (6S)-5,6,7,8-tetrahydrofolate + formate + ATP = (6R)-10-formyltetrahydrofolate + ADP + phosphate [RHEA:20221]
Member: methenyltetrahydrofolate cyclohydrolase (EC 3.5.4.9); methylenetetrahydrofolate dehydrogenase (NADP(+)) (EC 1.5.1.5). Genes: folD (MYMAC_002198, A0A250JSB9), folD (MYMAC_002981, A0A250JUJ4)
  (6R)-5,10-methenyltetrahydrofolate + H2O = (6R)-10-formyltetrahydrofolate + H(+) [RHEA:23700]
  (6R)-5,10-methylene-5,6,7,8-tetrahydrofolate + NADP(+) = (6R)-5,10-methenyltetrahydrofolate + NADPH [RHEA:22812]
